NAD salvage pathway V (PNC V cycle)

Organism: Oropetium thomaeum
Source: OthomaeumCyc enzyme list, placed on PMN pathways by enzyme name (computationally predicted pathway/genome database)

Identifier: PWY3O-4107
Synonyms: Preiss-Handler pathway
Pathway class: NAD Biosynthesis
Linked pathways: β-nicotinate D-ribonucleotide -> NAD de novo biosynthesis II (from tryptophan) -> nicotinate riboside salvage pathway I; nicotinamide -> nicotinamide riboside salvage pathway II; NAD+ -> NAD salvage pathway IV (from nicotinamide riboside)
Evidence in the reference record: computational
References: PMID 11884393

Summary (from the reference record of this pathway):
Nicotinamide adenine dinucleotide (NAD) is an essential cofactor for cellular redox reactions and energy metabolism. NAD also has been shown to be an important substrate in a variety of biological processes, including transcriptional regulation, DNA repair, calcium-dependent signaling pathways, calorie-restriction-mediated life-span extension and age-associated diseases [PMID 12736687, 12648681]. NAD appears to affect these processes by regulating the Sir2p family of NAD-dependent deacetylases (Sirtuins) [PMID 12648681]. 

There are a number of pathways for NAD biosynthesis. In yeast and most other organisms, the two major pathways are de novo synthesis of NAD (the de novo pathway) and regeneration of NAD from its nicotinamide degradation products (the NAD salvage pathway) [PMID 12972620, 12648681]. NAD is synthesized de novo from tryptophan via kynurenine [PMID 12972620]. In this pathway tryptophan is converted to nicotinic acid mononucleotide (NAMN) in 6 enzymatic steps (catalyzed by Bna1-2p, and Bna4-7p) and one non-enzymatic step [PMID 12972620]. At NAMN the de novo pathway converges with the NAD salvage pathway and the last two steps to NAD are shared [PMID 12972620, 12648681]. In the yeast NAD salvage pathway, the vitamin precursors nicotinamide and nicotinic acid are converted to NAMN, the point of convergence with the de novo pathway [PMID 12648681]. The steps from nicotinic acid to NAD were elucidated by Preiss and Handler and are sometimes referred to as the Preiss-Handler pathway [PMID 13416279, 13563526]. Yeast can also import extracellular nicotinic acid into the cell by the permease Tna1p and then convert it into NAD via the Preiss-Handler pathway [PMID 12648681].

There are four additional pathways for synthesizing NAD in yeast: two salvage pathways from the vitamin precursor nicotinamide riboside (NR) and two salvage pathways from nicotinic acid riboside (NaR) [PMID 15137942, 17482543, 17914902]. Three of these salvage pathways converge first with the NAD salvage pathway and then with the de novo pathway, while the fourth, the NR salvage pathway I, is independent of both of these pathways. In the NR salvage pathway I, NR is phosphorylated to nicotinamide mononucleotide by the kinase Nrk1p, and then adenylated to NAD by Nma1p or Nma2p [PMID 15137942]. Bacteria such as Haemophilus influenza that lack the enzymes of the de novo and Preiss-Handler pathway can synthesize NAD from NR and nicotinamide mononucleotide as well [PMID 15137942]. Humans also appear to have this NR salvage pathway [PMID 15137942]. Yeast have a second NR salvage pathway (NR salvage pathway II) that is independent of Nrk1p; in NR salvage pathway II NR is split into a ribosyl product and nicotinamide, which is subsequently converted to NAD via enzymes of the NAD salvage pathway and de novo pathway [PMID 17482543]. The initial steps in the two NaR salvage pathways are similar to those of the NR salvage pathways and are catalyzed by the same enzymes; Nrk1p catalyzes the first step in the NR and NaR salvage pathways I and Urh1p and Pnp1p catalyze the first steps of the NR and NaR salvage pathways II [PMID 17914902].

Reaction steps:
1. nicotinamide + H2O => ammonium + nicotinate (EC 3.5.1.19; NICOTINAMID-RXN)
   enzyme: nicotinamidase, encoded by Oropetium_20150105_12154, Oropetium_20150105_04251, Oropetium_20150105_08054, Oropetium_20150105_02697
   follows step 5
2. nicotinate + 5-phospho-α-D-ribose 1-diphosphate + ATP + H2O => β-nicotinate D-ribonucleotide + diphosphate + ADP + phosphate (EC 6.3.4.21; NICOTINATEPRIBOSYLTRANS-RXN)
   enzyme: nicotinate phosphoribosyltransferase, encoded by Oropetium_20150105_08605, Oropetium_20150105_24846, Oropetium_20150105_24854
3. β-nicotinate D-ribonucleotide + ATP + H+ => nicotinate adenine dinucleotide + diphosphate (EC 2.7.7.18; NICONUCADENYLYLTRAN-RXN)
   enzyme: nicotinate-mononucleotide adenylyltransferase, encoded by Oropetium_20150105_04618
4. ATP + nicotinate adenine dinucleotide + L-glutamine + H2O => H+ + L-glutamate + AMP + diphosphate + NAD+ (EC 6.3.5.1; NAD-SYNTH-GLN-RXN)
   enzyme: NAD+ synthetase, glutamine dependent, encoded by Oropetium_20150105_11453, Oropetium_20150105_11454
5. a [histone]-N6-acetyl-L-lysine + NAD+ + H2O => a [histone]-L-lysine + 2''-O-acetyl-ADP-ribose + nicotinamide (EC 2.3.1.286; RXN-15025)
   no enzyme is linked to this step in the database

Genes (10): Oropetium_20150105_12154, Oropetium_20150105_04251, Oropetium_20150105_08054, Oropetium_20150105_02697, Oropetium_20150105_08605, Oropetium_20150105_24846, Oropetium_20150105_24854, Oropetium_20150105_04618, Oropetium_20150105_11453, Oropetium_20150105_11454
